One subsystem of 93222.14 (emmamglass/ProbioticsAndWomensHealth), a genome-scale metabolic model of Pandoraea sputorum: 4 reactions and 3 genes.
The model file names no subsystems; reactions are grouped by the subsystem or pathway that their identifiers have in BiGG, VMH, KEGG or MetaCyc, so a group may be only a fragment of its pathway.
The model names genes by KEGG entries, such as stax:MC45_14775. These are probably homologs, not this organism's own genes.

- Episterol + NADP <=> 5-Dehydroepisterol + NADPH + H+ in the cytosol. 5alpha-cholest-7-en-3beta-ol, NAD(P)H:oxygen 5-oxidoreductase (EC 1.14.21.6), encoded by stax:MC45_14775 or hch:HCH_01597 or hhy:Halhy_6584.
- Episterol <=> 2 H+ + 5-Dehydroepisterol in the cytosol. R07491 (EC 1.14.21.6, 1.3.3.-), encoded by stax:MC45_14775 or hch:HCH_01597 or hhy:Halhy_6584.
- delta7-Avenasterol <=> 5-Dehydroavenasterol + 2 H+ in the cytosol. rxn07317 (EC 1.14.21.6), encoded by stax:MC45_14775 or hch:HCH_01597 or hhy:Halhy_6584.
- Lathosterol + NADPH + O2 + H+ => Provitamin D3 + 2 H2O + NADP in the cytosol. Delta7-Sterol-C5(6)-Desaturase (EC 1.14.21.6), encoded by stax:MC45_14775 or hch:HCH_01597 or hhy:Halhy_6584.

Genes: stax:MC45_14775, hch:HCH_01597, hhy:Halhy_6584

Subsystem: Steroid biosynthesis